UDP-N-acetyl-alpha-D-glucosamine biosynthesis in Arthrobacter nitrophenolicus

Class: Nucleotide-sugar biosynthesis. Proteins placed by automatic annotation (unreviewed entries).

Sub-pathway: UDP-N-acetyl-alpha-D-glucosamine from N-acetyl-alpha-D-glucosamine 1-phosphate
Step 1 of 1: UDP-N-acetylglucosamine diphosphorylase (EC 2.7.7.23); glucosamine-1-phosphate N-acetyltransferase (EC 2.3.1.157). Genes: glmU (G205_00375, L8TWD5)
  N-acetyl-alpha-D-glucosamine 1-phosphate + UTP + H(+) = UDP-N-acetyl-alpha-D-glucosamine + diphosphate [RHEA:13509]
  alpha-D-glucosamine 1-phosphate + acetyl-CoA = N-acetyl-alpha-D-glucosamine 1-phosphate + CoA + H(+) [RHEA:13725]
